D-ribose degradation in Lysinibacillus composti

Class: Carbohydrate metabolism. Proteins placed by automatic annotation (unreviewed entries).

Sub-pathway: D-ribose 5-phosphate from beta-D-ribopyranose
Step 1 of 2: D-ribose pyranase (EC 5.4.99.62). Genes: rbsD (EBB45_04540, A0A3N9UKR0)
  beta-D-ribopyranose = beta-D-ribofuranose [RHEA:25432]
Step 2 of 2: ribokinase (EC 2.7.1.15). Genes: rbsK (EBB45_04545, A0A3N9UIJ4)
  D-ribose + ATP = D-ribose 5-phosphate + ADP + H(+) [RHEA:13697]
